Spermidine biosynthesis in Komagataeibacter saccharivorans

Class: Amine and polyamine biosynthesis. Proteins placed by automatic annotation (unreviewed entries).

Sub-pathway: spermidine from putrescine
Step 1 of 1: spermidine synthase (EC 2.5.1.16). Genes: speE (CD178_00632, A0A347W9A3)
  S-adenosyl 3-(methylsulfanyl)propylamine + putrescine = S-methyl-5'-thioadenosine + spermidine + H(+) [RHEA:12721]
